5-phospho-alpha-D-ribose 1-diphosphate biosynthesis in Aurantiacibacter spongiae

Class: Metabolic intermediate biosynthesis. Proteins placed by automatic annotation (unreviewed entries).

Sub-pathway: 5-phospho-alpha-D-ribose 1-diphosphate from D-ribose 5-phosphate (route I)
Step 1 of 1: ribose-phosphate diphosphokinase (EC 2.7.6.1). Genes: prs (EG799_06475, A0A3N5CQG0)
  D-ribose 5-phosphate + ATP = 5-phospho-alpha-D-ribose 1-diphosphate + AMP + H(+) [RHEA:15609]
